Lipoprotein biosynthesis (diacylglyceryl transfer) in Lactobacillus rodentium

Class: Protein modification. Proteins placed by automatic annotation (unreviewed entries).

Member: phosphatidylglycerol--prolipoprotein diacylglyceryl transferase (EC 2.5.1.145). Genes: lgt (LrDSM24759_13050, A0A2Z6T8S6)
  L-cysteinyl-[prolipoprotein] + a 1,2-diacyl-sn-glycero-3-phospho-(1'-sn-glycerol) = an S-1,2-diacyl-sn-glyceryl-L-cysteinyl-[prolipoprotein] + sn-glycerol 1-phosphate + H(+) [RHEA:56712]
